Organism: Cajanus cajan
Source: PlantRegMap
Method: promoter motif matches that lie in conserved elements or pass the FunTFBS conservation filter

Targets with a functional binding site (FunTFBS) (38):
C.cajan_16737, C.cajan_06524, C.cajan_27224, C.cajan_30472, C.cajan_09758, C.cajan_37948, C.cajan_33202, C.cajan_15656, C.cajan_02553, C.cajan_45399, C.cajan_36792, C.cajan_09273, C.cajan_12612, C.cajan_35342, C.cajan_43277, C.cajan_13866, C.cajan_00452, C.cajan_18482, C.cajan_23911, C.cajan_46730, C.cajan_44443, C.cajan_33424, C.cajan_38460, C.cajan_26931, C.cajan_26562,
C.cajan_20733, C.cajan_00971, C.cajan_07482, C.cajan_08972, C.cajan_25011, C.cajan_21360, C.cajan_27628, C.cajan_00279, C.cajan_38967, C.cajan_10087, C.cajan_36998, C.cajan_02881, C.cajan_26764

Targets with a motif in a conserved element (102):
C.cajan_00062, C.cajan_00170, C.cajan_00296, C.cajan_01514, C.cajan_01533, C.cajan_01550, C.cajan_01848, C.cajan_02239, C.cajan_02308, C.cajan_02393, C.cajan_03128, C.cajan_03139, C.cajan_03613, C.cajan_04039, C.cajan_04074, C.cajan_04132, C.cajan_04303, C.cajan_04427, C.cajan_04552, C.cajan_04730, C.cajan_05331, C.cajan_05688, C.cajan_05916, C.cajan_06241, C.cajan_07537,
C.cajan_07944, C.cajan_08141, C.cajan_09675, C.cajan_09971, C.cajan_10442, C.cajan_10708, C.cajan_10783, C.cajan_10864, C.cajan_11550, C.cajan_11574, C.cajan_11841, C.cajan_12049, C.cajan_12595, C.cajan_12597, C.cajan_12952, C.cajan_12973, C.cajan_13189, C.cajan_13500, C.cajan_13590, C.cajan_13892, C.cajan_14818, C.cajan_14848, C.cajan_15642, C.cajan_17705, C.cajan_18088,
C.cajan_18123, C.cajan_18220, C.cajan_18272, C.cajan_18640, C.cajan_18717, C.cajan_18720, C.cajan_19477, C.cajan_19484, C.cajan_19652, C.cajan_20418, C.cajan_20491, C.cajan_20699, C.cajan_20853, C.cajan_21614, C.cajan_23928, C.cajan_24060, C.cajan_24067, C.cajan_24766, C.cajan_24836, C.cajan_24839, C.cajan_25030, C.cajan_25085, C.cajan_26740, C.cajan_26810, C.cajan_27107,
C.cajan_27156, C.cajan_27909, C.cajan_27918, C.cajan_28230, C.cajan_28334, C.cajan_28736, C.cajan_30206, C.cajan_30483, C.cajan_31002, C.cajan_31869, C.cajan_31876, C.cajan_34239, C.cajan_34414, C.cajan_34679, C.cajan_35963, C.cajan_36067, C.cajan_37011, C.cajan_37909, C.cajan_38675, C.cajan_38786, C.cajan_38998, C.cajan_40876, C.cajan_41515, C.cajan_42336, C.cajan_42710,
C.cajan_44520, C.cajan_46073

Regulon: C.cajan_12651 targets
